Gluconeogenesis in Halalkalibacterium halodurans C-125

Genome GCF_000011145.1 (Bacilli); 2 of 6 orthologous groups present.

- PckA, Phosphoenolpyruvate carboxykinase, ATP-dependent (COG1866; EC 4.1.1.49): AYT26_RS16610 (WP_010899443.1, 527 aa)
  oxaloacetate + ATP = phosphoenolpyruvate + ADP + CO2
- SuhB, Archaeal fructose-1,6-bisphosphatase (COG0483; EC 3.1.3.11): AYT26_RS13285 (WP_010898786.1, 267 aa)
  beta-D-fructose 1,6-bisphosphate + H2O = beta-D-fructose 6-phosphate + phosphate
Not found in this genome: PpsA (COG0574), PckG (COG1274), Fbp (COG0158), FbpC (COG3855)
